Nitrogen metabolism - Brevundimonas vesicularis
KEGG pathway bvc00910
Organism: Brevundimonas vesicularis (Prokaryotes > Bacteria > Alphaproteobacteria > Brevundimonas)
The steps and any description are KEGG's general ones. This genome's genes are matched to them by orthology.
Class: Metabolism > Energy metabolism

Reactions
Ammonia => L-Glutamine. ATP + L-Glutamate + Ammonia <=> ADP + Orthophosphate + L-Glutamine (R00253, EC 6.3.1.2). Catalysed by glutamine synthetase: glnA (CEP68_16745).
L-Glutamate <=> Ammonia. L-Glutamate + NAD+ + H2O <=> 2-Oxoglutarate + Ammonia + NADH + H+ (R00243, EC 1.4.1.2). Catalysed by glutamate dehydrogenase: CEP68_08280.
L-Glutamate <=> Ammonia. L-Glutamate + NADP+ + H2O <=> 2-Oxoglutarate + Ammonia + NADPH + H+ (R00248, EC 1.4.1.13). Catalysed by glutamate synthase (NADPH) large chain: CEP68_11360; glutamate synthase (NADPH) small chain: CEP68_11365.
L-Glutamine => L-Glutamate. 2 L-Glutamate + NADP+ <=> L-Glutamine + 2-Oxoglutarate + NADPH + H+ (R00114, EC 1.4.1.13). Catalysed by glutamate synthase (NADPH) large chain: CEP68_11360; glutamate synthase (NADPH) small chain: CEP68_11365.
CO2 => HCO3-. HCO3- + H+ <=> CO2 + H2O (R10092, EC 4.2.1.1). Catalysed by carbonic anhydrase: CEP68_12415.
2-Nitropropane => Nitrite. Ethylnitronate + Oxygen + Reduced FMN <=> Acetaldehyde + Nitrite + FMN + H2O (R00025, EC 1.13.12.16). Catalysed by nitronate monooxygenase: CEP68_14330.
